EMBL GEMs Formosa agariphila KMM 3901 type strain KMM 3901: Transport
Organism: Formosa agariphila KMM 3901 type strain KMM 3901
55 reactions and 27 genes.
The model file names no subsystems; reactions are grouped by the subsystem or pathway that their identifiers have in BiGG, VMH, KEGG or MetaCyc, so a group may be only a fragment of its pathway.

1. 2 Phosphoglycolate transport inout via proton symport (2PGLYCt6)
   H+ [extracellular space] + 2-Phosphoglycolate [extracellular space] ⇌ 2-Phosphoglycolate [cytosol] + H+ [cytosol]

2. Guanosine 3  phsophate transport inout via proton symport (3GMPt6)
   3'-GMP [extracellular space] + H+ [extracellular space] ⇌ H+ [cytosol] + 3'-GMP [cytosol]

3. L arabinitol transport via passive diffusion (ABTt_1)
   L Arabinitol [extracellular space] ⇌ L Arabinitol [cytosol]

4. Adenosine transport in via proton symport (ADNt2)
   Adenosine [extracellular space] + H+ [extracellular space] → Adenosine [cytosol] + H+ [cytosol]
   Genes: WP_038526626.1

5. L-arabinose transport via proton symport (ARBt2r)
   L-Arabinose [extracellular space] + H+ [extracellular space] ⇌ L-Arabinose [cytosol] + H+ [cytosol]
   Genes: WP_038532115.1

6. L aspartate reversible transport via proton symport (ASPt2r)
   L-Aspartate [extracellular space] + H+ [extracellular space] ⇌ L-Aspartate [cytosol] + H+ [cytosol]
   Genes: WP_038529559.1

7. Cadmium transport out via ABC system (CD2abc1), EC 3.6.3.46
   ATP [cytosol] + Cadmium [cytosol] + H2O [cytosol] → ADP [cytosol] + H+ [cytosol] + Phosphate [cytosol] + Cadmium [extracellular space]
   Genes: WP_038528558.1

8. Cadminum transport out via antiport (CD2t4)
   Cadmium [cytosol] + H+ [extracellular space] + Potassium [extracellular space] → H+ [cytosol] + Potassium [cytosol] + Cadmium [extracellular space]
   Genes: WP_038532888.1

9. Oligo-cellulose (6) transport via ABC system (CEL6abc)
   ATP [cytosol] + H2O [cytosol] + Cellulose (n=6 repeating units) [extracellular space] → ADP [cytosol] + H+ [cytosol] + Phosphate [cytosol] + Cellulose (n=6 repeating units) [cytosol]

10. Citrate transport in via Ni complex (CITt12)
   Citrate [extracellular space] + H+ [extracellular space] + Nickel [extracellular space] → Citrate [cytosol] + H+ [cytosol] + Nickel [cytosol]

11. Cobalt (Co+2) transport via diffusion (extracellular to cytoplasm) (COBALTt5)
   Co2+ [cytosol] ⇌ Co2+ [extracellular space]
   Genes: WP_038528788.1

12. Copper export via ATPase (Cut1), EC 3.6.3.4
   ATP [cytosol] + Cu2+ [cytosol] + H2O [cytosol] → ADP [cytosol] + H+ [cytosol] + Phosphate [cytosol] + Cu2+ [extracellular space]
   Genes: WP_038530084.1 or WP_084817585.1

13. Cytidine transport in via proton symport (CYTDt2)
   Cytidine [extracellular space] + H+ [extracellular space] → Cytidine [cytosol] + H+ [cytosol]
   Genes: WP_038526626.1

14. Diacetyl transport out via proton antiport (DACTt3)
   H+ [extracellular space] + Diacetyl [cytosol] → H+ [cytosol] + Diacetyl [extracellular space]

15. D-alanine transport via proton symport (DALAt2r)
   D-Alanine [extracellular space] + H+ [extracellular space] ⇌ D-Alanine [cytosol] + H+ [cytosol]
   Genes: WP_038528132.1

16. D-serine transport via proton symport (DSERt2)
   H+ [extracellular space] + D-Serine [extracellular space] ⇌ H+ [cytosol] + D-Serine [cytosol]
   Genes: WP_038528132.1

17. Iron (II) transport via ABC system (FE2abc)
   ATP [cytosol] + H2O [cytosol] + Fe2+ [extracellular space] → ADP [cytosol] + Fe2+ [cytosol] + H+ [cytosol] + Phosphate [cytosol]
   Genes: WP_038526097.1 or WP_038527218.1

18. Iron  III  dicitrate transport via ABC system (FEDCabc)
   ATP [cytosol] + H2O [cytosol] + 2 Citrate [extracellular space] + Fe3+ [extracellular space] → ADP [cytosol] + 2 Citrate [cytosol] + Fe3+ [cytosol] + H+ [cytosol] + Phosphate [cytosol]
   Genes: WP_038526704.1

19. Formate transport in via proton symport (FORt2)
   Formate [extracellular space] + H+ [extracellular space] → Formate [cytosol] + H+ [cytosol]
   Genes: WP_038528532.1

20. D-fructose transport in via proton symport (periplasm) (FRUt3)
   D-Fructose [periplasm] + H+ [periplasm] → D-Fructose [cytosol] + H+ [cytosol]
   Genes: WP_038528193.1

21. D galactose transport in via proton symport (GALt2)
   D-Galactose [extracellular space] + H+ [extracellular space] → D-Galactose [cytosol] + H+ [cytosol]
   Genes: WP_051774809.1

22. D-galacturonate transport via proton symport, reversible (GALURt2r)
   D-Galacturonate [extracellular space] + H+ [extracellular space] ⇌ D-Galacturonate [cytosol] + H+ [cytosol]
   Genes: WP_038531547.1

23. D-glucuronate transport via proton symport, reversible (GLCURt2r)
   D-Glucuronate [extracellular space] + H+ [extracellular space] ⇌ D-Glucuronate [cytosol] + H+ [cytosol]
   Genes: WP_038531547.1

24. Glucan transport via ATP transporter (GLUCAN2abc)
   ATP [cytosol] + H2O [cytosol] + Beta-1,3/1,4-glucan (Barley, n=6, Glc beta1->3,4 Glc) [extracellular space] → ADP [cytosol] + H+ [cytosol] + Phosphate [cytosol] + Beta-1,3/1,4-glucan (Barley, n=6, Glc beta1->3,4 Glc) [cytosol]

25. Glucan transport via ATP transporter (GLUCANabc)
   ATP [cytosol] + H2O [cytosol] + Beta-1,3/1,4-glucan (Barley, n=4, Glc beta1->3,4 Glc) [extracellular space] → ADP [cytosol] + H+ [cytosol] + Phosphate [cytosol] + Beta-1,3/1,4-glucan (Barley, n=4, Glc beta1->3,4 Glc) [cytosol]

26. L glutamate transport via proton symport  reversible (GLUt2r)
   L-Glutamate [extracellular space] + H+ [extracellular space] ⇌ L-Glutamate [cytosol] + H+ [cytosol]
   Genes: WP_038529559.1

27. Na+/glutamate symport (GLUt4)
   L-Glutamate [extracellular space] + Sodium [extracellular space] → L-Glutamate [cytosol] + Sodium [cytosol]
   Genes: WP_038529559.1

28. Glycine betaine transport via proton symport, reversible (GLYBt2r)
   Glycine betaine [extracellular space] + H+ [extracellular space] ⇌ Glycine betaine [cytosol] + H+ [cytosol]
   Genes: WP_038529280.1

29. Hexadecanoate transport via proton symport (HDCAt2pp)
   H+ [periplasm] + Hexadecanoate (n-C16:0) [periplasm] → H+ [cytosol] + Hexadecanoate (n-C16:0) [cytosol]
   Genes: WP_084817598.1

30. Inositol transport in via proton symport (INSTt2)
   H+ [extracellular space] + Myo-Inositol [extracellular space] ⇌ H+ [cytosol] + Myo-Inositol [cytosol]

31. Potassium transport via uniport (facilitated diffusion) (Kt1)
   Potassium [extracellular space] → Potassium [cytosol]
   Genes: WP_038530803.1

32. Lactose transport via PEP:Pyr PTS (LACpts)
   Phosphoenolpyruvate [cytosol] + Lactose [extracellular space] → Pyruvate [cytosol] + Lactose-6-phosphate [cytosol]

33. L leucine reversible transport via proton symport (LEUt2r)
   H+ [extracellular space] + L-Leucine [extracellular space] ⇌ H+ [cytosol] + L-Leucine [cytosol]

34. Laminoribiose transport via ABC-transporter (LMN2abc)
   ATP [cytosol] + H2O [cytosol] + Laminaribiose [extracellular space] → ADP [cytosol] + H+ [cytosol] + Phosphate [cytosol] + Laminaribiose [cytosol]

35. L lysine transport out via proton antiport reversible (LYSt3r)
   L-Lysine [cytosol] + H+ [extracellular space] → H+ [cytosol] + L-Lysine [extracellular space]
   Genes: WP_038527922.1

36. Malate HNa lactate antiporter (MALt10)
   L-Lactate [cytosol] + Sodium [cytosol] + 2 H+ [extracellular space] + L-Malate [extracellular space] → 2 H+ [cytosol] + L-Malate [cytosol] + L-Lactate [extracellular space] + Sodium [extracellular space]
   Genes: WP_038530977.1

37. MALTHPabc
   ATP [cytosol] + H2O [cytosol] + Maltoheptaose [extracellular space] → ADP [cytosol] + H+ [cytosol] + Maltoheptaose [cytosol] + Phosphate [cytosol]

38. Mannotetraose transport via ABC transporter (MANTTRabc)
   ATP [cytosol] + H2O [cytosol] + Mannotetraose [extracellular space] → ADP [cytosol] + H+ [cytosol] + Phosphate [cytosol] + Mannotetraose [cytosol]

39. Magnesium transport in/out via permease (no H+) (MGt5)
   Magnesium [extracellular space] → Magnesium [cytosol]
   Genes: WP_038528788.1 or WP_084817440.1

40. Manganese transport via ABC system (MNabc), EC 3.6.3.35
   ATP [cytosol] + H2O [cytosol] + Mn2+ [extracellular space] → ADP [cytosol] + H+ [cytosol] + Mn2+ [cytosol] + Phosphate [cytosol]
   Genes: WP_038530229.1

41. Manganese transport in via proton symport (MNt2)
   H+ [extracellular space] + Mn2+ [extracellular space] → H+ [cytosol] + Mn2+ [cytosol]
   Genes: WP_051774495.1

42. Ammonia ireversible transport (periplasm) (NH4tpp_1)
   H+ [periplasm] + Ammonium [periplasm] → H+ [cytosol] + Ammonium [cytosol]
   Genes: WP_038526664.1

43. O-antigen unit (O5) translocase (OAO5t3pp)
   H+ [periplasm] + Undecaprenyl diphosphate galactose-rhamnose-mannose-abequose-acetyl [cytosol] → H+ [cytosol] + Undecaprenyl diphosphate galactose-rhamnose-mannose-abequose-acetyl [periplasm]

44. O-antigen unit (O5) translocase (OAO5t3ex)
   Undecaprenyl diphosphate galactose-rhamnose-mannose-abequose-acetyl [periplasm] → Undecaprenyl diphosphate galactose-rhamnose-mannose-abequose-acetyl [extracellular space]

45. Octadecanoate transport via proton symport (OCDCAt2pp)
   H+ [periplasm] + Octadecanoate (n-C18:0) [periplasm] → H+ [cytosol] + Octadecanoate (n-C18:0) [cytosol]

46. Octadecenoate transport via proton symport (OCDCEAt2pp)
   H+ [periplasm] + Octadecenoate (n-C18:1) [periplasm] → H+ [cytosol] + Octadecenoate (n-C18:1) [cytosol]

47. Sulfate transport in via proton symport (SO4t2)
   H+ [extracellular space] + Sulfate [extracellular space] → H+ [cytosol] + Sulfate [cytosol]
   Genes: WP_038533067.1

48. Sulfur diffusion (St)
   Sulfur [extracellular space] ⇌ Sulfur [cytosol]
   Genes: none (spontaneous)

49. Thymidine transport in via proton symport (THMDt2)
   H+ [extracellular space] + Thymidine [extracellular space] → H+ [cytosol] + Thymidine [cytosol]
   Genes: WP_038526626.1

50. Xylotriose ABC transport (XYL3abc)
   ATP [cytosol] + H2O [cytosol] + Xylotriose [extracellular space] → ADP [cytosol] + H+ [cytosol] + Phosphate [cytosol] + Xylotriose [cytosol]

51. Oligo-xylan ABC transport (XYLANabc)
   ATP [cytosol] + H2O [cytosol] + Xylan (4 backbone units, 1 glcur side chain) [extracellular space] → ADP [cytosol] + H+ [cytosol] + Phosphate [cytosol] + Xylan (4 backbone units, 1 glcur side chain) [cytosol]

52. Xylobiose ABC transport (XYLBabc)
   ATP [cytosol] + H2O [cytosol] + Xylobiose [extracellular space] → ADP [cytosol] + H+ [cytosol] + Phosphate [cytosol] + Xylobiose [cytosol]

53. D-xylose transport in via proton symport (XYLt2)
   H+ [extracellular space] + D-Xylose [extracellular space] → H+ [cytosol] + D-Xylose [cytosol]
   Genes: WP_038525934.1 or WP_038528193.1

54. Zinc transport out via antiport (ZN2t4)
   Zinc [cytosol] + H+ [extracellular space] + Potassium [extracellular space] → H+ [cytosol] + Potassium [cytosol] + Zinc [extracellular space]
   Genes: WP_038532888.1

55. Zinc transport via ABC system (ZNabc), EC 3.6.3.5
   ATP [cytosol] + H2O [cytosol] + Zinc [extracellular space] → ADP [cytosol] + H+ [cytosol] + Phosphate [cytosol] + Zinc [cytosol]
   Genes: WP_038530229.1

Genes: WP_038526626.1, WP_038532115.1, WP_038529559.1, WP_038528558.1, WP_038532888.1, WP_038528788.1, WP_038530084.1, WP_084817585.1, WP_038528132.1, WP_038526097.1, WP_038527218.1, WP_038526704.1, WP_038528532.1, WP_038528193.1, WP_051774809.1, WP_038531547.1, WP_038529280.1, WP_084817598.1, WP_038530803.1, WP_038527922.1, WP_038530977.1, WP_084817440.1, WP_038530229.1, WP_051774495.1, WP_038526664.1, WP_038533067.1, WP_038525934.1